Organism: Halopseudomonas oceani. Proteins placed by automatic annotation (unreviewed entries).

Member: pyruvate, water dikinase (EC 2.7.9.2). Genes: C1949_11035 (A0A2P4EUT3)
  pyruvate + ATP + H2O = phosphoenolpyruvate + AMP + phosphate + 2 H(+) [RHEA:11364]
Member: glucose-6-phosphate isomerase (EC 5.3.1.9). Genes: pgi (C1949_09455, A0A2P4EVJ8)
  alpha-D-glucose 6-phosphate = beta-D-fructose 6-phosphate [RHEA:11816]
Member: triose-phosphate isomerase (EC 5.3.1.1). Genes: tpiA (C1949_15110, A0A2P4ES72)
  D-glyceraldehyde 3-phosphate = dihydroxyacetone phosphate [RHEA:18585]
Member: phosphoenolpyruvate carboxykinase (ATP) (EC 4.1.1.49). Genes: pckA (C1949_12680, A0A2P4ETZ1)
  oxaloacetate + ATP = phosphoenolpyruvate + ADP + CO2 [RHEA:18617]

Pathway: gluconeogenesis (carbohydrate biosynthesis) in Halopseudomonas oceani.
